Regulon: TRIUR3_32904 targets
Species: Triticum urartu
Database: PlantRegMap
Method: promoter scan with the factor's binding motif, no further support

Genes with the motif in their promoter (1276):
TRIUR3_28002, TRIUR3_30048, TRIUR3_02090, TRIUR3_13107, TRIUR3_21403, TRIUR3_30095, TRIUR3_02140, EPlTURG00000001891, TRIUR3_11854, TRIUR3_15838, TRIUR3_15845, TRIUR3_07937, EPlTURG00000000279, TRIUR3_22219, TRIUR3_20761, TRIUR3_29159, TRIUR3_29096, TRIUR3_12932, TRIUR3_13949, TRIUR3_34780, TRIUR3_01201, TRIUR3_11038, TRIUR3_23741, TRIUR3_16264, TRIUR3_24789,
TRIUR3_00640, TRIUR3_27525, TRIUR3_10371, TRIUR3_18504, TRIUR3_05926, TRIUR3_20638, TRIUR3_14739, TRIUR3_22828, TRIUR3_01497, TRIUR3_25926, TRIUR3_01812, TRIUR3_25701, TRIUR3_32498, TRIUR3_13278, TRIUR3_12358, TRIUR3_05863, TRIUR3_15372, TRIUR3_28939, TRIUR3_32223, TRIUR3_05151, TRIUR3_13562, TRIUR3_28929, TRIUR3_06730, TRIUR3_12373, TRIUR3_32726,
TRIUR3_01936, TRIUR3_21542, TRIUR3_01307, TRIUR3_33950, EPlTURG00000002254, EPlTURG00000000405, TRIUR3_13477, TRIUR3_29292, TRIUR3_34427, TRIUR3_00865, TRIUR3_09584, TRIUR3_01151, TRIUR3_01467, TRIUR3_24650, TRIUR3_06761, TRIUR3_07683, TRIUR3_05978, TRIUR3_24281, TRIUR3_08123, TRIUR3_23739, EPlTURG00000002433, TRIUR3_00869, TRIUR3_25149, TRIUR3_23959, TRIUR3_09462,
TRIUR3_04624, TRIUR3_19972, TRIUR3_05866, TRIUR3_07214, TRIUR3_12117, TRIUR3_33652, TRIUR3_24684, TRIUR3_08270, TRIUR3_25819, TRIUR3_25464, TRIUR3_22715, TRIUR3_06869, TRIUR3_05578, TRIUR3_33519, TRIUR3_24542, TRIUR3_09564, TRIUR3_15781, TRIUR3_13051, TRIUR3_03267, TRIUR3_17920, TRIUR3_05891, TRIUR3_20574, TRIUR3_19995, TRIUR3_18930, TRIUR3_24870,
TRIUR3_05567, TRIUR3_08124, TRIUR3_19996, TRIUR3_01511, TRIUR3_31203, TRIUR3_19105, TRIUR3_27885, TRIUR3_23193, TRIUR3_14562, TRIUR3_31746, TRIUR3_01195, TRIUR3_07238, EPlTURG00000000123, TRIUR3_07071, TRIUR3_27913, TRIUR3_03214, TRIUR3_25920, TRIUR3_01446, TRIUR3_17621, TRIUR3_11163, TRIUR3_02064, TRIUR3_24691, TRIUR3_33563, TRIUR3_07685, TRIUR3_11333,
TRIUR3_11179, EPlTURG00000002493, TRIUR3_16747, TRIUR3_07350, TRIUR3_18581, TRIUR3_27462, TRIUR3_00834, TRIUR3_29188, TRIUR3_03570, TRIUR3_04487, TRIUR3_23556, TRIUR3_34492, TRIUR3_09289, TRIUR3_33081, TRIUR3_13568, TRIUR3_14763, EPlTURG00000000922, TRIUR3_34693, TRIUR3_19950, TRIUR3_23507, TRIUR3_08244, TRIUR3_20855, EPlTURG00000001633, TRIUR3_06194, TRIUR3_07224,
TRIUR3_28235, TRIUR3_20221, EPlTURG00000001044, TRIUR3_32844, TRIUR3_35302, TRIUR3_10538, TRIUR3_19917, TRIUR3_18217, TRIUR3_05244, TRIUR3_26356, EPlTURG00000002289, TRIUR3_24108, TRIUR3_19579, TRIUR3_34730, TRIUR3_09393, TRIUR3_19658, EPlTURG00000000824, TRIUR3_32646, TRIUR3_17571, TRIUR3_22545, TRIUR3_03840, TRIUR3_33313, TRIUR3_22195, TRIUR3_05649, TRIUR3_17356,
TRIUR3_29685, TRIUR3_31613, TRIUR3_16774, TRIUR3_31425, TRIUR3_10410, TRIUR3_24620, TRIUR3_16114, TRIUR3_09826, EPlTURG00000001764, TRIUR3_11868, TRIUR3_02393, TRIUR3_17083, TRIUR3_12147, TRIUR3_05168, TRIUR3_06375, TRIUR3_20398, EPlTURG00000001941, TRIUR3_09277, TRIUR3_04806, TRIUR3_03107, TRIUR3_33613, TRIUR3_08752, TRIUR3_10211, TRIUR3_22207, TRIUR3_13271,
TRIUR3_26319, TRIUR3_06800, EPlTURG00000001486, TRIUR3_16438, TRIUR3_05593, TRIUR3_34655, TRIUR3_19861, TRIUR3_12108, TRIUR3_02411, TRIUR3_16155, TRIUR3_13671, TRIUR3_23779, TRIUR3_18018, TRIUR3_29364, TRIUR3_33537, TRIUR3_22595, TRIUR3_06625, TRIUR3_24480, TRIUR3_20595, EPlTURG00000001081, TRIUR3_23547, TRIUR3_06686, TRIUR3_12112, TRIUR3_32661, TRIUR3_25622,
TRIUR3_04360, TRIUR3_06160, TRIUR3_33754, TRIUR3_04655, EPlTURG00000000035, TRIUR3_05009, TRIUR3_04669, TRIUR3_16269, TRIUR3_01418, TRIUR3_23027, TRIUR3_02452, TRIUR3_06192, TRIUR3_07703, TRIUR3_24679, TRIUR3_07796, TRIUR3_34106, TRIUR3_05461, TRIUR3_32325, TRIUR3_15127, TRIUR3_09375, TRIUR3_04816, TRIUR3_02271, TRIUR3_23110, TRIUR3_06532, TRIUR3_28428,
TRIUR3_07276, TRIUR3_10181, TRIUR3_02884, TRIUR3_00600, TRIUR3_03910, TRIUR3_25766, EPlTURG00000000263, TRIUR3_02980, TRIUR3_16484, TRIUR3_23595, TRIUR3_04784, TRIUR3_17923, TRIUR3_09483, TRIUR3_26166, TRIUR3_21085, TRIUR3_01204, TRIUR3_03200, TRIUR3_20958, TRIUR3_03222, TRIUR3_14938, TRIUR3_07186, TRIUR3_30979, TRIUR3_22451, TRIUR3_05695, TRIUR3_26342,
TRIUR3_25738, TRIUR3_00083, TRIUR3_17491, TRIUR3_21269, TRIUR3_29187, TRIUR3_00522, TRIUR3_25913, TRIUR3_07098, TRIUR3_00170, TRIUR3_13739, TRIUR3_22584, TRIUR3_31221, TRIUR3_25290, TRIUR3_32971, TRIUR3_07147, TRIUR3_16294, TRIUR3_27364, TRIUR3_33163, TRIUR3_09073, TRIUR3_26355, TRIUR3_24700, TRIUR3_30576, TRIUR3_23829, TRIUR3_26461, TRIUR3_13328,
TRIUR3_13065, TRIUR3_32304, EPlTURG00000001775, TRIUR3_30187, TRIUR3_19763, TRIUR3_35304, TRIUR3_35417, TRIUR3_19492, TRIUR3_02010, TRIUR3_15860, TRIUR3_22012, TRIUR3_10171, TRIUR3_11159, TRIUR3_27666, TRIUR3_07223, TRIUR3_35187, TRIUR3_03938, EPlTURG00000010072, TRIUR3_02264, TRIUR3_30982, TRIUR3_01413, TRIUR3_23488, TRIUR3_20823, TRIUR3_13673, TRIUR3_00349,
TRIUR3_07035, EPlTURG00000000258, TRIUR3_06057, TRIUR3_11317, TRIUR3_09834, TRIUR3_13461, TRIUR3_33825, TRIUR3_12443, TRIUR3_06374, TRIUR3_09605, TRIUR3_20647, TRIUR3_20414, TRIUR3_16228, TRIUR3_20382, TRIUR3_27401, EPlTURG00000001203, TRIUR3_32314, TRIUR3_35320, TRIUR3_15932, TRIUR3_00376, TRIUR3_06748, TRIUR3_23717, TRIUR3_18287, TRIUR3_16358, TRIUR3_22616,
TRIUR3_30345, TRIUR3_33123, TRIUR3_11623, TRIUR3_35202, TRIUR3_28122, TRIUR3_07050, TRIUR3_25623, TRIUR3_25516, TRIUR3_11339, TRIUR3_27430, TRIUR3_08149, TRIUR3_04989, TRIUR3_14499, TRIUR3_34552, TRIUR3_26882, TRIUR3_00643, TRIUR3_18293, TRIUR3_09869, TRIUR3_05862, TRIUR3_22714, EPlTURG00000001640, TRIUR3_25752, TRIUR3_01724, EPlTURG00000001050, TRIUR3_17745,
TRIUR3_28175, TRIUR3_19528, TRIUR3_19317, TRIUR3_34774, TRIUR3_20752, TRIUR3_24685, TRIUR3_25181, EPlTURG00000001661, TRIUR3_17479, TRIUR3_19158, TRIUR3_25935, TRIUR3_33686, TRIUR3_08139, TRIUR3_26064, TRIUR3_28307, TRIUR3_06196, TRIUR3_03890, TRIUR3_13104, TRIUR3_05272, TRIUR3_03528, TRIUR3_20418, TRIUR3_16985, TRIUR3_31994, TRIUR3_07961, TRIUR3_34257,
TRIUR3_07878, TRIUR3_01308, TRIUR3_23542, TRIUR3_10400, TRIUR3_28194, TRIUR3_05434, TRIUR3_22631, TRIUR3_23723, TRIUR3_05676, TRIUR3_00432, EPlTURG00000001272, TRIUR3_03157, TRIUR3_05373, TRIUR3_17180, TRIUR3_07942, TRIUR3_00493, TRIUR3_18557, TRIUR3_18881, TRIUR3_00572, TRIUR3_27642, TRIUR3_11846, TRIUR3_31572, TRIUR3_32696, TRIUR3_12503, TRIUR3_32960,
TRIUR3_26128, TRIUR3_01305, TRIUR3_01216, TRIUR3_10339, TRIUR3_14756, TRIUR3_11805, TRIUR3_19188, EPlTURG00000010087, TRIUR3_04114, TRIUR3_19057, TRIUR3_26198, TRIUR3_10031, TRIUR3_23373, EPlTURG00000000795, TRIUR3_21902, TRIUR3_20837, TRIUR3_16726, TRIUR3_05259, TRIUR3_20170, TRIUR3_01815, TRIUR3_34080, TRIUR3_18597, TRIUR3_23843, TRIUR3_11993, TRIUR3_14072,
TRIUR3_22155, TRIUR3_06221, TRIUR3_00634, TRIUR3_29351, TRIUR3_10518, TRIUR3_22876, TRIUR3_00473, TRIUR3_33061, TRIUR3_17302, TRIUR3_15006, EPlTURG00000002472, TRIUR3_14832, TRIUR3_20017, TRIUR3_00155, TRIUR3_07702, TRIUR3_29503, EPlTURG00000001821, TRIUR3_27198, TRIUR3_35198, TRIUR3_32978, EPlTURG00000002399, TRIUR3_30720, EPlTURG00000001075, TRIUR3_06499, TRIUR3_16960,
EPlTURG00000001739, TRIUR3_21506, TRIUR3_33791, TRIUR3_17237, TRIUR3_04234, TRIUR3_13823, TRIUR3_10117, TRIUR3_12060, TRIUR3_13277, TRIUR3_31958, TRIUR3_05438, EPlTURG00000002375, TRIUR3_18658, TRIUR3_13240, TRIUR3_15196, TRIUR3_23055, TRIUR3_23243, TRIUR3_07576, TRIUR3_08612, TRIUR3_08258, TRIUR3_25888, TRIUR3_31824, TRIUR3_08677, TRIUR3_03127, TRIUR3_00602,
TRIUR3_13828, TRIUR3_35220, TRIUR3_16164, TRIUR3_06743, TRIUR3_29530, TRIUR3_29908, TRIUR3_27222, TRIUR3_08036, TRIUR3_28877, TRIUR3_31655, TRIUR3_11663, TRIUR3_04257, TRIUR3_28102, TRIUR3_00411, TRIUR3_17716, TRIUR3_01961, TRIUR3_28082, TRIUR3_29442, TRIUR3_12690, TRIUR3_03370, TRIUR3_05509, TRIUR3_02544, TRIUR3_16329, TRIUR3_09653, TRIUR3_12777,
TRIUR3_31249, TRIUR3_04170, TRIUR3_29082, EPlTURG00000000439, TRIUR3_19597, TRIUR3_11726, TRIUR3_15396, TRIUR3_24715, TRIUR3_09958, TRIUR3_06060, TRIUR3_17662, TRIUR3_18767, TRIUR3_15635, EPlTURG00000002612, TRIUR3_22844, TRIUR3_00425, TRIUR3_32688, TRIUR3_00667, TRIUR3_33728, TRIUR3_11018, TRIUR3_16768, TRIUR3_11421, TRIUR3_17374, EPlTURG00000001412, TRIUR3_16906,
EPlTURG00000001258, TRIUR3_19540, TRIUR3_06458, TRIUR3_03770, TRIUR3_02978, TRIUR3_32226, TRIUR3_11839, EPlTURG00000002103, TRIUR3_03791, TRIUR3_06195, TRIUR3_16292, TRIUR3_18055, TRIUR3_14468, TRIUR3_21568, TRIUR3_33430, EPlTURG00000001613, TRIUR3_32525, TRIUR3_03385, TRIUR3_24559, TRIUR3_08919, TRIUR3_24034, EPlTURG00000000832, TRIUR3_07760, TRIUR3_22162, TRIUR3_26042,
TRIUR3_00953, TRIUR3_10490, TRIUR3_13937, TRIUR3_00362, EPlTURG00000001239, TRIUR3_34430, TRIUR3_23080, TRIUR3_20661, TRIUR3_09949, TRIUR3_03068, TRIUR3_16993, TRIUR3_19012, TRIUR3_13832, TRIUR3_32348, TRIUR3_09735, TRIUR3_00154, TRIUR3_16371, TRIUR3_14346, TRIUR3_19172, TRIUR3_30542, TRIUR3_13167, TRIUR3_15305, TRIUR3_34952, EPlTURG00000002084, TRIUR3_00822,
TRIUR3_12912, EPlTURG00000000298, EPlTURG00000001183, TRIUR3_03847, EPlTURG00000000276, TRIUR3_29536, EPlTURG00000001710, TRIUR3_26951, TRIUR3_31088, TRIUR3_25243, TRIUR3_21780, TRIUR3_20911, TRIUR3_34933, TRIUR3_25726, TRIUR3_18799, TRIUR3_19695, TRIUR3_08615, TRIUR3_00859, TRIUR3_22530, TRIUR3_10127, TRIUR3_28616, TRIUR3_03691, EPlTURG00000000246, TRIUR3_04413, TRIUR3_17965,
TRIUR3_16429, TRIUR3_02018, TRIUR3_13647, TRIUR3_24964, TRIUR3_05931, TRIUR3_32573, TRIUR3_05650, TRIUR3_05890, EPlTURG00000001204, TRIUR3_18418, TRIUR3_09360, TRIUR3_00881, TRIUR3_35354, TRIUR3_23171, TRIUR3_29502, TRIUR3_25604, TRIUR3_10362, TRIUR3_26182, TRIUR3_10419, TRIUR3_05629, TRIUR3_10755, TRIUR3_11743, TRIUR3_31594, TRIUR3_22884, TRIUR3_20801,
TRIUR3_15690, TRIUR3_30220, TRIUR3_30803, TRIUR3_24379, TRIUR3_21637, EPlTURG00000001525, TRIUR3_03718, TRIUR3_26931, TRIUR3_06337, TRIUR3_28180, TRIUR3_31694, TRIUR3_24910, TRIUR3_13935, TRIUR3_12763, TRIUR3_14607, EPlTURG00000001459, TRIUR3_18469, TRIUR3_09205, TRIUR3_09896, TRIUR3_00167, TRIUR3_06658, TRIUR3_26185, TRIUR3_19511, EPlTURG00000002212, TRIUR3_06316,
TRIUR3_14679, TRIUR3_35452, EPlTURG00000001889, TRIUR3_02148, TRIUR3_12207, TRIUR3_09287, TRIUR3_20324, TRIUR3_17947, EPlTURG00000002063, EPlTURG00000001537, TRIUR3_33625, TRIUR3_34077, TRIUR3_01485, TRIUR3_14939, TRIUR3_00530, TRIUR3_20826, TRIUR3_18379, TRIUR3_34071, TRIUR3_15423, TRIUR3_15271, TRIUR3_13643, TRIUR3_15870, EPlTURG00000002074, TRIUR3_07495, TRIUR3_11396,
TRIUR3_32264, TRIUR3_20037, TRIUR3_31397, EPlTURG00000010011, TRIUR3_28095, EPlTURG00000000655, TRIUR3_10624, TRIUR3_13262, EPlTURG00000001696, TRIUR3_03760, TRIUR3_33358, TRIUR3_13571, TRIUR3_04715, TRIUR3_33651, TRIUR3_14275, TRIUR3_22176, EPlTURG00000000461, TRIUR3_01716, TRIUR3_23672, EPlTURG00000001058, TRIUR3_01391, TRIUR3_06280, TRIUR3_08766, TRIUR3_19544, TRIUR3_31022,
TRIUR3_19464, TRIUR3_03298, TRIUR3_27616, TRIUR3_00158, TRIUR3_33745, TRIUR3_02520, TRIUR3_27943, TRIUR3_12674, TRIUR3_11290, TRIUR3_16911, TRIUR3_11336, EPlTURG00000002567, TRIUR3_24230, TRIUR3_29515, TRIUR3_10383, TRIUR3_15467, TRIUR3_34372, TRIUR3_25521, TRIUR3_15202, TRIUR3_14511, TRIUR3_14666, TRIUR3_20886, TRIUR3_12758, TRIUR3_01352, TRIUR3_24906,
TRIUR3_10492, TRIUR3_02036, TRIUR3_10946, TRIUR3_00355, TRIUR3_00964, TRIUR3_08538, TRIUR3_11862, TRIUR3_31337, TRIUR3_25048, TRIUR3_02279, TRIUR3_19019, TRIUR3_07646, TRIUR3_05327, TRIUR3_28691, TRIUR3_32530, TRIUR3_11144, EPlTURG00000001207, TRIUR3_22972, TRIUR3_25266, TRIUR3_07009, TRIUR3_16090, TRIUR3_05585, TRIUR3_14039, TRIUR3_21341, TRIUR3_22209,
TRIUR3_20191, TRIUR3_26148, TRIUR3_25419, TRIUR3_26694, TRIUR3_14613, TRIUR3_15310, TRIUR3_26649, TRIUR3_11876, TRIUR3_14117, TRIUR3_06158, TRIUR3_31014, TRIUR3_09855, TRIUR3_19484, TRIUR3_06072, TRIUR3_04586, TRIUR3_24271, TRIUR3_26866, TRIUR3_17528, TRIUR3_12507, TRIUR3_35140, EPlTURG00000002026, TRIUR3_05736, TRIUR3_35437, EPlTURG00000000912, TRIUR3_19560,
TRIUR3_32878, TRIUR3_08542, TRIUR3_33125, EPlTURG00000010074, TRIUR3_09192, TRIUR3_27412, TRIUR3_20246, TRIUR3_06886, TRIUR3_30278, TRIUR3_14530, TRIUR3_21444, TRIUR3_04027, EPlTURG00000001118, TRIUR3_14518, TRIUR3_34022, TRIUR3_21484, TRIUR3_19438, TRIUR3_15612, TRIUR3_12444, TRIUR3_19215, EPlTURG00000002285, TRIUR3_33049, TRIUR3_13540, TRIUR3_34336, TRIUR3_33381,
TRIUR3_23167, TRIUR3_16451, TRIUR3_26326, TRIUR3_05651, TRIUR3_12822, TRIUR3_01585, TRIUR3_30113, TRIUR3_26320, TRIUR3_14030, TRIUR3_31163, TRIUR3_17329, TRIUR3_26501, TRIUR3_22729, TRIUR3_22662, TRIUR3_14655, TRIUR3_13622, TRIUR3_19127, TRIUR3_25350, TRIUR3_31076, TRIUR3_06833, TRIUR3_24533, TRIUR3_30844, TRIUR3_01509, TRIUR3_32881, TRIUR3_30202,
TRIUR3_07962, TRIUR3_07758, TRIUR3_08649, TRIUR3_15974, TRIUR3_07181, TRIUR3_30693, TRIUR3_01138, TRIUR3_21798, TRIUR3_03698, TRIUR3_11319, TRIUR3_00594, TRIUR3_20011, EPlTURG00000002616, TRIUR3_21713, TRIUR3_00616, TRIUR3_07457, TRIUR3_19216, EPlTURG00000000446, TRIUR3_11558, TRIUR3_32071, TRIUR3_35098, TRIUR3_06123, TRIUR3_15491, TRIUR3_06639, TRIUR3_26433,
TRIUR3_01205, EPlTURG00000002044, TRIUR3_05486, TRIUR3_15140, TRIUR3_22642, TRIUR3_13650, TRIUR3_22149, TRIUR3_16283, TRIUR3_05737, TRIUR3_27383, TRIUR3_20741, TRIUR3_32704, TRIUR3_19111, TRIUR3_12617, EPlTURG00000000157, TRIUR3_09694, TRIUR3_04241, TRIUR3_28402, EPlTURG00000002534, TRIUR3_18588, TRIUR3_23257, TRIUR3_23205, EPlTURG00000000764, TRIUR3_32158, TRIUR3_19191,
TRIUR3_31684, TRIUR3_19325, TRIUR3_23757, TRIUR3_04118, TRIUR3_31068, TRIUR3_11964, TRIUR3_29161, TRIUR3_08267, EPlTURG00000002569, EPlTURG00000000709, TRIUR3_16904, TRIUR3_26163, TRIUR3_24552, TRIUR3_35121, TRIUR3_34700, TRIUR3_10172, TRIUR3_17389, TRIUR3_00803, TRIUR3_29624, TRIUR3_33891, TRIUR3_29264, TRIUR3_30870, TRIUR3_09898, TRIUR3_14985, TRIUR3_25539,
TRIUR3_00748, EPlTURG00000010046, TRIUR3_20428, TRIUR3_32680, TRIUR3_05824, TRIUR3_05066, TRIUR3_00497, TRIUR3_04309, EPlTURG00000010004, TRIUR3_00392, TRIUR3_33401, TRIUR3_03301, TRIUR3_13944, TRIUR3_06125, TRIUR3_18100, TRIUR3_35089, TRIUR3_13962, TRIUR3_11506, TRIUR3_24126, TRIUR3_15571, TRIUR3_30922, TRIUR3_20108, TRIUR3_28498, TRIUR3_29880, TRIUR3_30531,
TRIUR3_27431, TRIUR3_23833, TRIUR3_05741, TRIUR3_34783, TRIUR3_24590, TRIUR3_23277, TRIUR3_07176, TRIUR3_12380, TRIUR3_20141, TRIUR3_13905, TRIUR3_12854, TRIUR3_31617, TRIUR3_15337, TRIUR3_23140, TRIUR3_25862, TRIUR3_11591, TRIUR3_10980, TRIUR3_11600, TRIUR3_03993, TRIUR3_29728, TRIUR3_33188, TRIUR3_19694, TRIUR3_23130, TRIUR3_06071, TRIUR3_20713,
TRIUR3_30419, TRIUR3_14258, TRIUR3_30828, TRIUR3_22866, TRIUR3_20103, TRIUR3_14463, TRIUR3_07708, TRIUR3_35393, TRIUR3_35095, TRIUR3_03942, TRIUR3_10050, TRIUR3_34817, TRIUR3_07670, TRIUR3_17564, TRIUR3_33642, TRIUR3_34079, EPlTURG00000001591, TRIUR3_25336, TRIUR3_11092, TRIUR3_00356, EPlTURG00000000817, TRIUR3_18307, TRIUR3_01978, TRIUR3_08564, TRIUR3_06151,
TRIUR3_15279, TRIUR3_03215, TRIUR3_29451, EPlTURG00000000019, TRIUR3_13231, TRIUR3_33557, TRIUR3_17873, TRIUR3_04801, TRIUR3_08622, EPlTURG00000002236, TRIUR3_25298, TRIUR3_13679, TRIUR3_06649, TRIUR3_13581, TRIUR3_31438, TRIUR3_01858, EPlTURG00000000194, TRIUR3_32051, TRIUR3_27869, TRIUR3_28819, TRIUR3_03584, TRIUR3_09816, TRIUR3_30500, TRIUR3_08472, TRIUR3_15157,
TRIUR3_11995, TRIUR3_23905, TRIUR3_03090, TRIUR3_21534, TRIUR3_33757, TRIUR3_08011, TRIUR3_13351, TRIUR3_25383, TRIUR3_22687, TRIUR3_21353, TRIUR3_11195, TRIUR3_35411, TRIUR3_32183, TRIUR3_18571, TRIUR3_03413, TRIUR3_17451, TRIUR3_07984, TRIUR3_34588, TRIUR3_32430, TRIUR3_09020, TRIUR3_34298, EPlTURG00000001729, TRIUR3_17208, TRIUR3_06674, TRIUR3_13408,
TRIUR3_23968, TRIUR3_31821, TRIUR3_12686, TRIUR3_33110, EPlTURG00000002361, TRIUR3_15989, TRIUR3_06754, TRIUR3_05383, TRIUR3_08611, TRIUR3_06051, TRIUR3_29409, EPlTURG00000002355, EPlTURG00000000673, TRIUR3_05674, TRIUR3_19739, TRIUR3_04872, TRIUR3_02667, TRIUR3_21246, TRIUR3_17337, TRIUR3_15187, TRIUR3_28979, TRIUR3_22166, TRIUR3_10401, TRIUR3_12894, TRIUR3_02700,
TRIUR3_23955, TRIUR3_32814, TRIUR3_22050, EPlTURG00000000754, TRIUR3_30432, TRIUR3_13617, TRIUR3_09047, TRIUR3_27174, TRIUR3_18064, TRIUR3_16319, TRIUR3_24155, TRIUR3_02228, TRIUR3_06134, TRIUR3_11555, TRIUR3_30954, TRIUR3_08720, TRIUR3_09573, TRIUR3_01623, TRIUR3_06769, TRIUR3_30517, TRIUR3_17728, TRIUR3_24584, TRIUR3_22845, TRIUR3_07727, TRIUR3_28408,
TRIUR3_03436, TRIUR3_18800, TRIUR3_24036, TRIUR3_13742, TRIUR3_13926, EPlTURG00000010078, TRIUR3_12625, TRIUR3_28103, TRIUR3_09648, TRIUR3_15540, TRIUR3_21165, EPlTURG00000001253, TRIUR3_29931, TRIUR3_31956, TRIUR3_04971, TRIUR3_10255, TRIUR3_02232, TRIUR3_35097, TRIUR3_01206, EPlTURG00000002034, TRIUR3_06489, TRIUR3_10076, TRIUR3_26876, EPlTURG00000001115, TRIUR3_24592,
TRIUR3_22604, TRIUR3_05675, TRIUR3_17838, TRIUR3_21137, TRIUR3_20775, TRIUR3_00464, TRIUR3_03163, TRIUR3_13108, TRIUR3_30449, TRIUR3_22805, TRIUR3_01296, EPlTURG00000000617, TRIUR3_06108, TRIUR3_35408, EPlTURG00000001927, TRIUR3_06538, EPlTURG00000010052, TRIUR3_16702, TRIUR3_09732, TRIUR3_32177, TRIUR3_02762, TRIUR3_03892, TRIUR3_24238, TRIUR3_11929, TRIUR3_09955,
TRIUR3_22400, TRIUR3_17068, TRIUR3_19388, TRIUR3_01306, TRIUR3_06765, TRIUR3_32429, TRIUR3_00836, TRIUR3_30065, TRIUR3_09675, TRIUR3_14883, TRIUR3_13312, TRIUR3_34814, TRIUR3_21091, EPlTURG00000001720, TRIUR3_29938, TRIUR3_05437, TRIUR3_18389, EPlTURG00000001985, TRIUR3_29608, TRIUR3_09886, TRIUR3_31367, TRIUR3_07750, TRIUR3_03001, TRIUR3_22442, TRIUR3_26340,
TRIUR3_27435, TRIUR3_16679, TRIUR3_20488, TRIUR3_00804, TRIUR3_08573, TRIUR3_08493, TRIUR3_31627, TRIUR3_05353, TRIUR3_23575, TRIUR3_23644, TRIUR3_23461, TRIUR3_14586, EPlTURG00000000257, TRIUR3_09161, TRIUR3_18321, TRIUR3_09679, TRIUR3_05887, TRIUR3_04130, EPlTURG00000000772, TRIUR3_02793, TRIUR3_13447, TRIUR3_21470, EPlTURG00000002014, TRIUR3_15992, TRIUR3_27941,
EPlTURG00000000267, TRIUR3_24328, EPlTURG00000010014, TRIUR3_26970, TRIUR3_29060, TRIUR3_06604, TRIUR3_17761, EPlTURG00000002241, TRIUR3_34859, TRIUR3_15711, TRIUR3_00704, TRIUR3_09708, EPlTURG00000002273, TRIUR3_16483, TRIUR3_00913, TRIUR3_24114, TRIUR3_31992, TRIUR3_21951, TRIUR3_26341, TRIUR3_01960, TRIUR3_29390, TRIUR3_20872, TRIUR3_32153, TRIUR3_09565, TRIUR3_07346,
TRIUR3_06377, TRIUR3_27016, TRIUR3_01149, TRIUR3_27968, TRIUR3_30358, TRIUR3_07302, TRIUR3_29812, TRIUR3_08881, TRIUR3_21230, TRIUR3_09283, EPlTURG00000002042, EPlTURG00000001780, TRIUR3_02792, TRIUR3_31233, TRIUR3_26829, TRIUR3_31384, TRIUR3_15073, TRIUR3_01323, TRIUR3_02662, TRIUR3_05392, TRIUR3_18950, TRIUR3_25152, TRIUR3_04361, TRIUR3_20203, TRIUR3_07720,
TRIUR3_03191, TRIUR3_31074, TRIUR3_29708, TRIUR3_33227, TRIUR3_14910, TRIUR3_10200, TRIUR3_26704, TRIUR3_10129, TRIUR3_24602, TRIUR3_01495, TRIUR3_35347, TRIUR3_09891, TRIUR3_23344, TRIUR3_09328, TRIUR3_27419, TRIUR3_05867, EPlTURG00000000775, TRIUR3_16998, TRIUR3_32956, TRIUR3_29157, EPlTURG00000001276, TRIUR3_11395, TRIUR3_00906, TRIUR3_16945, TRIUR3_23014,
TRIUR3_29824
